Folate biosynthesis - Leishmania panamensis
KEGG pathway lpan00790
Organism: Leishmania panamensis (Eukaryotes > Protists > Euglenozoa > Kinetoplasts)
Genes are placed on KEGG's reference pathway by orthology. The organism may not use every step.
Only part of this genome's gene assignments is listed here.
Class: Metabolism > Metabolism of cofactors and vitamins

[Reactions]
7,8-Dihydroneopterin 3'-triphosphate => 7,8-Dihydroneopterin. 7,8-Dihydroneopterin 3'-triphosphate + 3 H2O <=> 7,8-Dihydroneopterin + 3 Orthophosphate (R04620, EC 3.1.3.1). Catalysed by alkaline phosphatase D: LPMP_181030.
Dihydropteroate => Dihydrofolate. ATP + Dihydropteroate + L-Glutamate <=> ADP + Orthophosphate + Dihydrofolate (R02237, EC 6.3.2.17). Catalysed by folylpolyglutamate synthase: FPGS (LPMP_352670).
Dihydrofolate <=> Tetrahydrofolate. Tetrahydrofolate + NAD+ <=> Dihydrofolate + NADH + H+ (R00936, EC 1.5.1.3). Catalysed by dihydrofolate reductase / thymidylate synthase: DHFR-TS (LPMP_060820).
Dihydrofolate <=> Tetrahydrofolate. Tetrahydrofolate + NADP+ <=> Dihydrofolate + NADPH + H+ (R00939, EC 1.5.1.3). Catalysed by dihydrofolate reductase / thymidylate synthase: DHFR-TS.
Dihydrofolate <=> Folate. Dihydrofolate + NAD+ <=> Folate + NADH + H+ (R02235, EC 1.5.1.3). Catalysed by dihydrofolate reductase / thymidylate synthase: DHFR-TS.
Folate => Tetrahydrofolate. Tetrahydrofolate + 2 NAD+ <=> Folate + 2 NADH + 2 H+ (R00937, EC 1.5.1.3). Catalysed by dihydrofolate reductase / thymidylate synthase: DHFR-TS.
Tetrahydrofolate <=> THF-L-glutamate. ATP + Tetrahydrofolate + L-Glutamate <=> ADP + Orthophosphate + THF-L-glutamate (R00942, EC 6.3.2.17). Catalysed by folylpolyglutamate synthase: FPGS.
Folate => Tetrahydrofolate. Tetrahydrofolate + 2 NADP+ <=> Folate + 2 NADPH + 2 H+ (R00940, EC 1.5.1.3). Catalysed by dihydrofolate reductase / thymidylate synthase: DHFR-TS.
Dihydrofolate <=> Folate. Dihydrofolate + NADP+ <=> Folate + NADPH + H+ (R02236, EC 1.5.1.3). Catalysed by dihydrofolate reductase / thymidylate synthase: DHFR-TS.
Tetrahydrobiopterin => 4a-Hydroxytetrahydrobiopterin. L-Phenylalanine + Tetrahydrobiopterin + Oxygen <=> L-Tyrosine + 4a-Hydroxytetrahydrobiopterin (R07211, EC 1.14.16.1). Catalysed by phenylalanine-4-hydroxylase: PAH (LPMP_281370).
4a-Hydroxytetrahydrobiopterin => Dihydrobiopterin. 4a-Hydroxytetrahydrobiopterin <=> Dihydrobiopterin + H2O (R04734, EC 4.2.1.96). Catalysed by 4a-hydroxytetrahydrobiopterin dehydratase: LPMP_110220.
Dihydrobiopterin <=> Tetrahydrobiopterin. Dihydrobiopterin + NADH + H+ <=> Tetrahydrobiopterin + NAD+ (R01793, EC 1.5.1.34). Catalysed by dihydropteridine reductase: QDPR-1 (LPMP_204110).
Dihydrobiopterin <=> Tetrahydrobiopterin. Dihydrobiopterin + NADPH + H+ <=> Tetrahydrobiopterin + NADP+ (R01794, EC 1.5.1.34). Catalysed by dihydropteridine reductase: QDPR-1.
7,8-Dihydrobiopterin => Tetrahydrobiopterin. Tetrahydrobiopterin + NADP+ <=> 7,8-Dihydrobiopterin + NADPH + H+ (R11765, EC 1.5.1.33). Catalysed by pteridine reductase: PTR1 (LPMP_230300).
Biopterin => Tetrahydrobiopterin. Tetrahydrobiopterin + 2 NADP+ <=> Biopterin + 2 NADPH + 2 H+ (R01812, EC 1.5.1.33). Catalysed by pteridine reductase: PTR1.
Biopterin => 7,8-Dihydrobiopterin. 7,8-Dihydrobiopterin + NADP+ <=> Biopterin + NADPH + H+ (R12644, EC 1.5.1.33). Catalysed by pteridine reductase: PTR1.
THF-polyglutamate <=> THF-polyglutamate. ATP + THF-polyglutamate(n) + L-Glutamate <=> ADP + Orthophosphate + THF-polyglutamate(n+1) (R04241, EC 6.3.2.17). Catalysed by folylpolyglutamate synthase: FPGS.
